A KEGG organism pathway
Organism: Squalius cephalus (European chub)
Projected from a reference pathway through KEGG orthologs, so not all of it need apply to this organism.
Only part of this genome's gene assignments is listed here.

## Reactions
  L-Histidine => Urocanate. L-Histidine <=> Urocanate + Ammonia (R01168, EC 4.3.1.3). Catalysed by histidine ammonia-lyase: hal (307150867).
  Urocanate => 4-Imidazolone-5-propanoate. 4-Imidazolone-5-propanoate <=> Urocanate + H2O (R02914, EC 4.2.1.49). Catalysed by urocanate hydratase: uroc1 (307166310).
  Imidazole-4-acetaldehyde => Imidazole-4-acetate. Imidazole-4-acetaldehyde + NAD+ + H2O <=> Imidazole-4-acetate + NADH + H+ (R04065, EC 1.2.1.3). Catalysed by aldehyde dehydrogenase family 9 member A1: aldh9a1b (307161120), aldh9a1a.1 (307173694).
  Carnosine => beta-Alanyl-N(pi)-methyl-L-histidine. S-Adenosyl-L-methionine + Carnosine <=> S-Adenosyl-L-homocysteine + beta-Alanyl-N(pi)-methyl-L-histidine (R02144, EC 2.1.1.22). Catalysed by carnosine N-methyltransferase: carnmt1 (307158270).

This pathway is Histidine metabolism - Squalius cephalus (European chub).
KEGG pathway scep00340
Class: Metabolism > Amino acid metabolism
